Organism: Mobilicoccus pelagius NBRC 104925. Proteins placed by automatic annotation (unreviewed entries).

Sub-pathway: XMP from IMP
Step 1 of 1: IMP dehydrogenase (EC 1.1.1.205). Genes: guaB (MOPEL_099_00980, H5UU90)
  IMP + NAD(+) + H2O = XMP + NADH + H(+) [RHEA:11708]

Pathway: XMP biosynthesis via de novo pathway (purine metabolism) in Mobilicoccus pelagius NBRC 104925.
